Organism: Brassica rapa
Source: MapMan bin assignment (PLAZA 5.0)

Genes assigned to this bin (9):
BraA01t02679Z BraA06t24134Z BraA09t37268Z BraA09t41761Z BraA07t30448Z BraA10t42628Z BraA09t41306Z BraA02t07141Z BraA07t31808Z

MapMan bin: Phytohormone action > ethylene > biosynthesis > 1-aminocyclopropane-1-carboxylate (ACC) oxidase
Identifier: 11.5.1.2
Parent bin: Phytohormone action > ethylene > biosynthesis
